Synthesis of DNA

Organism: Olea europaea var. sylvestris
Source: Plant Reactome R-OES-9675868; GO: DNA replication (GO:0006260)

Inferred computationally, by protein orthology, from the curated rice pathway; names of forms and residue numbers follow that pathway's proteins.

Part of: S phase
Contains the pathways:
- DNA replication Initiation (followed by: DNA strand Elongation)
- DNA strand Elongation (followed by: Maturation)
- Maturation

Members (sub-pathways included) (42): OE9A001575, OE9A007482, OE9A008283, OE9A012418, OE9A013960, OE9A014354, OE9A015256, OE9A016672, OE9A016738, OE9A026221, OE9A029705, OE9A030402, OE9A032912, OE9A038501, OE9A050817, OE9A051562, OE9A056125, OE9A058082, OE9A058100, OE9A058187, OE9A064184, OE9A069053, OE9A071857, OE9A074007, OE9A075976, OE9A079986, OE9A081675, OE9A081729, OE9A082939, OE9A084875, OE9A085895, OE9A087627, OE9A088587, OE9A095590, OE9A098038, OE9A100717, OE9A101115, OE9A107658, OE9A111506, OE9A117569, OE9A117723, OE9A119459